Organism: Flavobacterium cyanobacteriorum. Proteins placed by automatic annotation (unreviewed entries).

Sub-pathway: UDP from UMP (UMPK route)
Step 1 of 1: UMP kinase (EC 2.7.4.22). Genes: pyrH (CHU92_03285, A0A255ZQ90)
  UMP + ATP = UDP + ADP [RHEA:24400]

Sub-pathway: CTP from UDP
Step 2 of 2: CTP synthase (glutamine hydrolyzing) (EC 6.3.4.2). Genes: pyrG (CHU92_14035, A0A255YWK2)
  UTP + L-glutamine + ATP + H2O = CTP + L-glutamate + ADP + phosphate + 2 H(+) [RHEA:26426]
  UTP + NH4(+) + ATP = CTP + ADP + phosphate + 2 H(+) [RHEA:16597]
  L-glutamine + H2O = L-glutamate + NH4(+) [RHEA:15889]

Pathway: CTP biosynthesis via de novo pathway (pyrimidine metabolism) in Flavobacterium cyanobacteriorum.
